Propanoyl-CoA degradation in Sphingomonas aracearum

Class: Metabolic intermediate metabolism. Proteins placed by automatic annotation (unreviewed entries).

Sub-pathway: succinyl-CoA from propanoyl-CoA
Step 1 of 3: propionyl-CoA carboxylase (EC 6.4.1.3). Genes: DVW87_11475 (A0A369VW51)
  propanoyl-CoA + hydrogencarbonate + ATP = (S)-methylmalonyl-CoA + ADP + phosphate + H(+) [RHEA:23720]
